Organism: Candidate division WOR-3 bacterium, genome GCA_020341755.1 (Other_Bacteria); 2 of 17 orthologous groups of one pathway present.

- Ycf3, Photosystem I assembly protein Ycf3, contains TPR repeats (COG5713): JSW02_03780 (UCC12659.1, 1065 aa), JSW02_06270 (UCC10969.1, 529 aa), JSW02_09125 (UCC11500.1, 241 aa)
- Ycf37, Photosystem I assembly protein Ycf37, contains TPR repeats (COG5714): JSW02_00355 (UCC12020.1, 301 aa), JSW02_05605 (UCC13002.1, 595 aa), JSW02_06415 (UCC10994.1, 482 aa), JSW02_09550 (UCC11580.1, 102 aa), JSW02_09555 (UCC11581.1, 214 aa)
Not found in this genome: PsaA (COG5701), PsaB (COG5702), PsaC (COG5703), PsaD (COG5704), PsaE (COG5705), PsaF (COG5706), PsaI (COG5707), PsaJ (COG5708), PsaK (COG5709), PsaL (COG5710), PsaM (COG5711), Ycf4 (COG5712), Ycf33 (COG5715), LHCA5 (COG5743), PsaX (COG5745)

Pathway or system: Photosystem I.
